Taurine and hypotaurine metabolism - Capnocytophaga cynodegmi
KEGG pathway ccyn00430
Organism: Capnocytophaga cynodegmi (Prokaryotes > Bacteria > Bacteroidota > Capnocytophaga)
Derived from the reference map by orthology, which does not show that the pathway is active here.
Class: Metabolism > Metabolism of other amino acids

## Phosphate acetyltransferase-acetate kinase pathway, acetyl-CoA => acetate (module M00579, complete in this genome)
Step 1: Acetyl-CoA <=> Acetyl phosphate. Acetyl-CoA + Orthophosphate <=> CoA + Acetyl phosphate (R00230, EC 2.3.1.8). Catalysed by phosphate acetyltransferase: CGC48_01090.
Step 2: Acetyl phosphate <=> Acetate. ATP + Acetate <=> ADP + Acetyl phosphate (R00315, EC 2.7.2.1). Catalysed by acetate kinase: CGC48_01080.

## Further reactions
* L-Alanine <=> Pyruvate. L-Alanine + NAD+ + H2O <=> Pyruvate + Ammonia + NADH + H+ (R00396, EC 1.4.1.1). Catalysed by alanine dehydrogenase: CGC48_10680, ald (CGC48_07515).

## Compounds on the reference map, across all species
Pyruvate; Acetyl-CoA; L-Glutamate; 2-Oxoglutarate; Acetate; L-Alanine; Acetaldehyde; Sulfite; L-Cysteine; Acetyl phosphate; Taurine; L-Cysteate; Hypotaurine; Sulfoacetaldehyde; 3-Sulfino-L-alanine; Cysteamine; Taurocyamine; N-Phosphotaurocyamine; Taurocholate; 2-Hydroxyethanesulfonate; 5-L-Glutamyl-taurine; Aminoacetaldehyde; Sulfoacetate; Sulfoacetyl-CoA

## Modules complete in this genome
* Phosphate acetyltransferase-acetate kinase pathway, acetyl-CoA => acetate (M00579)

## Related pathways
* Cysteine and methionine metabolism; Cyanoamino acid metabolism; Glutathione metabolism; Pyruvate metabolism; Sulfur metabolism
